TRNA-queuosine biosynthesis in Candidatus Synechococcus spongiarum

Class: tRNA modification. Proteins placed by automatic annotation (unreviewed entries).

Member: preQ1 synthase (EC 1.7.1.13). Genes: queF (FLM9_726, A0A171DGF6)
  7-aminomethyl-7-carbaguanine + 2 NADP(+) = 7-cyano-7-carbaguanine + 2 NADPH + 3 H(+) [RHEA:13409]
Member: tRNA-guanosine(34) preQ1 transglycosylase (EC 2.4.2.29). Genes: tgt (FLM9_1574, A0A171DHW1)
  7-aminomethyl-7-carbaguanine + guanosine(34) in tRNA = 7-aminomethyl-7-carbaguanosine(34) in tRNA + guanine [RHEA:24104]
Member: S-adenosylmethionine:tRNA ribosyltransferase-isomerase (EC 2.4.99.17). Genes: queA (FLM9_549, A0A171DG14)
  7-aminomethyl-7-carbaguanosine(34) in tRNA + S-adenosyl-L-methionine = epoxyqueuosine(34) in tRNA + adenine + L-methionine + 2 H(+) [RHEA:32155]
Member: epoxyqueuosine reductase (EC 1.17.99.6). Genes: queG (FLM9_125, A0A171DEG1)
  epoxyqueuosine(34) in tRNA + AH2 = queuosine(34) in tRNA + A + H2O [RHEA:32159]
